Organism: Medicago truncatula
Source: MapMan bin assignment (PLAZA 5.0)

Genes assigned to this bin (1):
- Medtr7g076670

MapMan bin: Redox homeostasis > ascorbate-based redox regulation > ascorbate metabolism > L-galactose biosynthesis pathway > phosphomannomutase (PMM)
Identifier: 10.5.6.1.2
Parent bin: Redox homeostasis > ascorbate-based redox regulation > ascorbate metabolism > L-galactose biosynthesis pathway
